Lipoprotein biosynthesis (signal peptide cleavage) in Stenotrophomonas beteli

Class: Protein modification. Proteins placed by automatic annotation (unreviewed entries).

Other members. Genes: lspA (ARC23_08320, A0A0R0BDH8)
